L-homocysteine biosynthesis in Aureobasidium subglaciale EXF-2481

Class: Amino-acid biosynthesis. Proteins placed by automatic annotation (unreviewed entries).

Sub-pathway: L-homocysteine from S-adenosyl-L-homocysteine
Step 1 of 1: adenosylhomocysteinase (EC 3.13.2.1). Genes: AUEXF2481DRAFT_113175 (A0A074Y469)
  S-adenosyl-L-homocysteine + H2O = L-homocysteine + adenosine [RHEA:21708]
